Histidine biosynthesis in Pontibacter korlensis X14-1T

Genome GCF_000973725.1 (Bacteroidota); 11 of 11 orthologous groups present.

- PrsA, Phosphoribosylpyrophosphate synthetase (COG0462; EC 2.7.6.1): PKOR_RS10425 (WP_046310605.1, 309 aa)
  D-ribose 5-phosphate + ATP = 5-phospho-alpha-D-ribose 1-diphosphate + AMP + H(+)
- HisG, ATP phosphoribosyltransferase (COG0040; EC 2.4.2.17): PKOR_RS19050 (WP_046312780.1, 283 aa)
  1-(5-phospho-beta-D-ribosyl)-ATP + diphosphate = 5-phospho-alpha-D-ribose 1-diphosphate + ATP
- HisI2, Phosphoribosyl-ATP pyrophosphohydrolase (COG0140; EC 3.6.1.31): PKOR_RS18955 (WP_046312754.1, 203 aa)
  1-(5-phospho-beta-D-ribosyl)-ATP + H2O = 1-(5-phospho-beta-D-ribosyl)-5'-AMP + diphosphate + H(+)
- HisI1, Phosphoribosyl-AMP cyclohydrolase (COG0139; EC 3.5.4.19): PKOR_RS18955 (WP_046312754.1, 203 aa)
  1-(5-phospho-beta-D-ribosyl)-5'-AMP + H2O = 1-(5-phospho-beta-D-ribosyl)-5-[(5-phospho-beta-D-ribosylamino)methylideneamino]imidazole-4-carboxamide
- HisA, Phosphoribosylformimino-5-aminoimidazole carboxamide ribonucleotide (ProFAR) isomerase (COG0106; EC 5.3.1.16): PKOR_RS18965 (WP_084694844.1, 240 aa)
  1-(5-phospho-beta-D-ribosyl)-5-[(5-phospho-beta-D-ribosylamino)methylideneamino]imidazole-4-carboxamide = 5-[(5-phospho-1-deoxy-D-ribulos-1-ylimino)methylamino]-1-(5-phospho-beta-D-ribosyl)imidazole-4-carboxamide
- HisF, Imidazole glycerol-phosphate, synthase subunit (COG0107; EC 4.3.2.10): PKOR_RS18960 (WP_046312756.1, 252 aa)
  5-[(5-phospho-1-deoxy-D-ribulos-1-ylimino)methylamino]-1-(5-phospho-beta-D-ribosyl)imidazole-4-carboxamide + L-glutamine = D-erythro-1-(imidazol-4-yl)glycerol 3-phosphate + 5-amino-1-(5-phospho-beta-D-ribosyl)imidazole-4-carboxamide + L-glutamate + H(+)
- HisH, Imidazole glycerol-phosphate synthase, glutamine amidotransferase subunit (COG0118; EC 4.3.2.10): PKOR_RS18970 (WP_046312758.1, 193 aa)
  5-[(5-phospho-1-deoxy-D-ribulos-1-ylimino)methylamino]-1-(5-phospho-beta-D-ribosyl)imidazole-4-carboxamide + L-glutamine = D-erythro-1-(imidazol-4-yl)glycerol 3-phosphate + 5-amino-1-(5-phospho-beta-D-ribosyl)imidazole-4-carboxamide + L-glutamate + H(+)
- HisB2, Imidazole glycerol-phosphate dehydratase (COG0131; EC 4.2.1.19): PKOR_RS19035 (WP_046312777.1, 367 aa)
  D-erythro-1-(imidazol-4-yl)glycerol 3-phosphate = 3-(imidazol-4-yl)-2-oxopropyl phosphate + H2O
- HisB1/GmhB, Histidinol phosphatase, HAD superfamily (COG0241; EC 3.1.3.15): PKOR_RS11315 (WP_046310837.1, 172 aa), PKOR_RS19035 (WP_046312777.1, 367 aa)
  L-histidinol phosphate + H2O = L-histidinol + phosphate
- HIS2, Histidinol phosphatase, PHP family (COG1387; EC 3.1.3.15): PKOR_RS09650 (WP_046310395.1, 567 aa)
  L-histidinol phosphate + H2O = L-histidinol + phosphate
- HisD, Histidinol dehydrogenase (COG0141; EC 1.1.1.23): PKOR_RS19045 (WP_046312778.1, 429 aa)
  L-histidinol + 2 NAD(+) + H2O = L-histidine + 2 NADH + 3 H(+)
